Organism: Marinifilum breve. Proteins placed by automatic annotation (unreviewed entries).

Sub-pathway: glycine from L-threonine
Step 1 of 2: L-threonine 3-dehydrogenase (EC 1.1.1.103). Genes: tdh (DF185_16360, A0A2V3ZX23)
  L-threonine + NAD(+) = (2S)-2-amino-3-oxobutanoate + NADH + H(+) [RHEA:13161]
Step 2 of 2: glycine C-acetyltransferase (EC 2.3.1.29). Genes: kbl (DF185_21610, A0A2V3ZRP1)
  glycine + acetyl-CoA = (2S)-2-amino-3-oxobutanoate + CoA [RHEA:20736]

Pathway: L-threonine degradation via oxydo-reductase pathway (amino-acid degradation) in Marinifilum breve.
